Citrate cycle (TCA cycle) - Salmonella sp. SSDFZ69
KEGG pathway salz00020
Organism: Salmonella sp. SSDFZ69 (Prokaryotes > Bacteria > Enterobacteria > Salmonella)
The steps and any description are KEGG's general ones. This genome's genes are matched to them by orthology.
Class: Metabolism > Carbohydrate metabolism

The citrate cycle (TCA cycle, Krebs cycle) is an important aerobic pathway for the final steps of the oxidation of carbohydrates and fatty acids. The cycle starts with acetyl-CoA, the activated form of acetate, derived from glycolysis and pyruvate oxidation for carbohydrates and from beta oxidation of fatty acids. The two-carbon acetyl group in acetyl-CoA is transferred to the four-carbon compound of oxaloacetate to form the six-carbon compound of citrate. In a series of reactions two carbons in citrate are oxidized to CO2 and the reaction pathway supplies NADH for use in the oxidative phosphorylation and other metabolic processes. The pathway also supplies important precursor metabolites including 2-oxoglutarate. At the end of the cycle the remaining four-carbon part is transformed back to oxaloacetate. According to the genome sequence data, many organisms seem to lack genes for the full cycle, but contain genes for specific segments.

## Citrate cycle (TCA cycle, Krebs cycle) (module M00009, complete in this genome)
(1) Acetyl-CoA + Oxaloacetate <=> Citrate. Citrate + CoA <=> Acetyl-CoA + H2O + Oxaloacetate (R00351, EC 2.3.3.1). Catalysed by citrate synthase: EOS98_15525.
(2) Citrate <=> Isocitrate. Citrate <=> cis-Aconitate + H2O (R01325, EC 4.2.1.3). Catalysed by aconitate hydratase: acnA (EOS98_10705); aconitate hydratase 2 / 2-methylisocitrate dehydratase: acnB (EOS98_18425). Then: Isocitrate <=> cis-Aconitate + H2O (R01900, EC 4.2.1.3). Catalysed by aconitate hydratase: acnA; aconitate hydratase 2 / 2-methylisocitrate dehydratase: acnB. Alternatively: Citrate <=> Isocitrate (R01324, EC 4.2.1.3). Catalysed by aconitate hydratase: acnA; aconitate hydratase 2 / 2-methylisocitrate dehydratase: acnB.
(3) Isocitrate => 2-Oxoglutarate. Isocitrate + NADP+ <=> Oxalosuccinate + NADPH + H+ (R01899, EC 1.1.1.42). Catalysed by isocitrate dehydrogenase: EOS98_13360. Then: Oxalosuccinate <=> 2-Oxoglutarate + CO2 (R00268, EC 1.1.1.42). Catalysed by isocitrate dehydrogenase: EOS98_13360. Alternatively: Isocitrate + NADP+ <=> 2-Oxoglutarate + CO2 + NADPH + H+ (R00267, EC 1.1.1.42). Catalysed by isocitrate dehydrogenase: EOS98_13360.
(4) 2-Oxoglutarate + Enzyme N6-(lipoyl)lysine => [Dihydrolipoyllysine-residue succinyltransferase] S-succinyldihydrolipoyllysine. 2-Oxoglutarate + Thiamin diphosphate <=> 3-Carboxy-1-hydroxypropyl-ThPP + CO2 (R00621, EC 1.2.4.2). Catalysed by 2-oxoglutarate dehydrogenase E1 component: sucA (EOS98_15500). Then: 3-Carboxy-1-hydroxypropyl-ThPP + Enzyme N6-(lipoyl)lysine <=> [Dihydrolipoyllysine-residue succinyltransferase] S-succinyldihydrolipoyllysine + Thiamin diphosphate (R03316, EC 1.2.4.2). Catalysed by 2-oxoglutarate dehydrogenase E1 component: sucA. Alternatively: 2-Oxoglutarate + Enzyme N6-(lipoyl)lysine <=> [Dihydrolipoyllysine-residue succinyltransferase] S-succinyldihydrolipoyllysine + CO2 (R01700, EC 1.2.4.2). Catalysed by 2-oxoglutarate dehydrogenase E1 component: sucA.
(5) [Dihydrolipoyllysine-residue succinyltransferase] S-succinyldihydrolipoyllysine <=> Succinyl-CoA + Enzyme N6-(dihydrolipoyl)lysine. Succinyl-CoA + Enzyme N6-(dihydrolipoyl)lysine <=> CoA + [Dihydrolipoyllysine-residue succinyltransferase] S-succinyldihydrolipoyllysine (R02570, EC 2.3.1.61). Catalysed by 2-oxoglutarate dehydrogenase E2 component (dihydrolipoamide succinyltransferase): odhB (EOS98_15495).
(6) Enzyme N6-(dihydrolipoyl)lysine <=> Enzyme N6-(lipoyl)lysine. Enzyme N6-(dihydrolipoyl)lysine + NAD+ <=> Enzyme N6-(lipoyl)lysine + NADH + H+ (R07618, EC 1.8.1.4). Catalysed by dihydrolipoyl dehydrogenase: lpdA (EOS98_18445).
(7) Succinyl-CoA <=> Succinate. ATP + Succinate + CoA <=> ADP + Orthophosphate + Succinyl-CoA (R00405, EC 6.2.1.5). Catalysed by succinyl-CoA synthetase alpha subunit: sucD (EOS98_15485); succinyl-CoA synthetase beta subunit: EOS98_15490.
(8) Succinate <=> Fumarate. Quinone + Succinate <=> Hydroquinone + Fumarate (R02164, EC 1.3.5.1). Catalysed by succinate dehydrogenase flavoprotein subunit: EOS98_15510; succinate dehydrogenase iron-sulfur subunit: EOS98_15505; succinate dehydrogenase cytochrome b subunit: EOS98_15520; succinate dehydrogenase membrane anchor subunit: EOS98_15515; succinate dehydrogenase flavoprotein subunit: EOS98_20525; succinate dehydrogenase iron-sulfur subunit: EOS98_20530; succinate dehydrogenase subunit C: frdC (EOS98_20535); succinate dehydrogenase subunit D: frdD (EOS98_20540).
(9) Fumarate <=> (S)-Malate. (S)-Malate <=> Fumarate + H2O (R01082, EC 4.2.1.2). Catalysed by fumarate hydratase D: fumD (EOS98_12530); fumarate hydratase, class I: EOS98_20805, EOS98_12110; fumarate hydratase subunit alpha: EOS98_15365; fumarate hydratase subunit beta: EOS98_15370; fumarate hydratase, class II: fumC (EOS98_12105).
(10) (S)-Malate <=> Oxaloacetate. (S)-Malate + NAD+ <=> Oxaloacetate + NADH + H+ (R00342, EC 1.1.1.37). Catalysed by malate dehydrogenase: EOS98_02490.

## Pyruvate oxidation, pyruvate => acetyl-CoA (module M00307, complete in this genome)
(1) Pyruvate + Thiamin diphosphate => 2-(alpha-Hydroxyethyl)thiamine diphosphate. Pyruvate + Thiamin diphosphate <=> 2-(alpha-Hydroxyethyl)thiamine diphosphate + CO2 (R00014, EC 1.2.4.1). Catalysed by pyruvate dehydrogenase E1 component: aceE (EOS98_18455).
(2) 2-(alpha-Hydroxyethyl)thiamine diphosphate + Enzyme N6-(lipoyl)lysine <=> [Dihydrolipoyllysine-residue acetyltransferase] S-acetyldihydrolipoyllysine + Thiamin diphosphate (R03270, EC 1.2.4.1). Catalysed by pyruvate dehydrogenase E1 component: aceE.
(3) [Dihydrolipoyllysine-residue acetyltransferase] S-acetyldihydrolipoyllysine <=> Acetyl-CoA + Enzyme N6-(dihydrolipoyl)lysine. Acetyl-CoA + Enzyme N6-(dihydrolipoyl)lysine <=> CoA + [Dihydrolipoyllysine-residue acetyltransferase] S-acetyldihydrolipoyllysine (R02569, EC 2.3.1.12). Catalysed by pyruvate dehydrogenase E2 component (dihydrolipoyllysine-residue acetyltransferase): EOS98_18450.
Alternative to steps 1-3: Pyruvate => Acetyl-CoA. Pyruvate + CoA + NAD+ <=> Acetyl-CoA + CO2 + NADH + H+ (R00209, EC 1.2.1.104). Catalysed by pyruvate dehydrogenase E1 component: aceE; dihydrolipoyl dehydrogenase: lpdA; pyruvate dehydrogenase E2 component (dihydrolipoyllysine-residue acetyltransferase): EOS98_18450. Alternatively: 2 Reduced ferredoxin + Acetyl-CoA + CO2 + 2 H+ <=> 2 Oxidized ferredoxin + Pyruvate + CoA (R01196, EC 1.2.7.1). Catalysed by pyruvate-ferredoxin/flavodoxin oxidoreductase: nifJ (EOS98_11100). Alternatively: Pyruvate + CoA + Oxidized flavodoxin <=> Acetyl-CoA + CO2 + Reduced flavodoxin (R10866, EC 1.2.8.1). Catalysed by pyruvate-ferredoxin/flavodoxin oxidoreductase: nifJ.
(4) Enzyme N6-(dihydrolipoyl)lysine <=> Enzyme N6-(lipoyl)lysine. Reaction R07618 (lpdA), as in step 6 of module M00009.

## Further reactions
Oxaloacetate => Phosphoenolpyruvate. ATP + Oxaloacetate <=> ADP + Phosphoenolpyruvate + CO2 (R00341, EC 4.1.1.49). Catalysed by phosphoenolpyruvate carboxykinase (ATP): pckA (EOS98_01775).

## Modules complete in this genome
Citrate cycle, first carbon oxidation, oxaloacetate => 2-oxoglutarate (M00010)
Citrate cycle, second carbon oxidation, 2-oxoglutarate => oxaloacetate (M00011)
Gluconeogenesis, oxaloacetate => fructose-6P (M00003)
Citrate cycle (TCA cycle, Krebs cycle) (M00009)
Pyruvate oxidation, pyruvate => acetyl-CoA (M00307)
Methylcitrate cycle (M00982)
